Organism: Coprobacter fastidiosus NSB1 = JCM 33896. Proteins placed by automatic annotation (unreviewed entries).

Sub-pathway: IMP from hypoxanthine
Step 1 of 1: hypoxanthine phosphoribosyltransferase (EC 2.4.2.8). Genes: BC742_0972 (A0A495WED0)
  GMP + diphosphate = guanine + 5-phospho-alpha-D-ribose 1-diphosphate [RHEA:25424]
  IMP + diphosphate = hypoxanthine + 5-phospho-alpha-D-ribose 1-diphosphate [RHEA:17973]

Pathway: IMP biosynthesis via salvage pathway (purine metabolism) in Coprobacter fastidiosus NSB1 = JCM 33896.
